Organism: Berryella intestinalis. Proteins placed by automatic annotation (unreviewed entries).

Sub-pathway: UMP from uracil
Step 1 of 1: uracil phosphoribosyltransferase (EC 2.4.2.9). Genes: upp (JI75_01250, A0A0A8B213)
  UMP + diphosphate = 5-phospho-alpha-D-ribose 1-diphosphate + uracil [RHEA:13017]

Pathway: UMP biosynthesis via salvage pathway (pyrimidine metabolism) in Berryella intestinalis.
